One subsystem of Path2Models BMID000000141354, a genome-scale metabolic model of Drosophila pseudoobscura pseudoobscura: 34 reactions and 34 genes.
The model assigns no subsystems; reactions are grouped by the KEGG pathway of their KEGG reaction, so a group may be only a fragment of its pathway. Arrows are two-way because the pipeline did not curate directions.

1. succinyl-CoA:acetoacetate CoA-transferase, EC 2.8.3.5
   acetoacetate + succinyl-CoA(5-) ⇌ acetoacetyl-CoA(4-) + succinate(2-)  (intracellular)
   Genes: Dpse_GA10977

2. Acetyl-CoA:acetyl-CoA C-acetyltransferase, EC 2.3.1.16, 2.3.1.9
   CoA + acetoacetyl-CoA(4-) ⇌ 2 acetyl-CoA(4-)  (intracellular)
   Genes: Dpse_GA10651 or Dpse_GA21576

3. acetyl-CoA:acetoacetyl-CoA C-acetyltransferase (thioester-hydrolysing, carboxymethyl-forming), EC 2.3.3.10, 4.1.3.5
   H(+) + CoA + (3S)-3-hydroxy-3-methylglutaryl-CoA(5-) ⇌ acetoacetyl-CoA(4-) + H2O + acetyl-CoA(4-)  (intracellular)
   Genes: Dpse_GA18098

4. (S)-3-hydroxy-3-methylglutaryl-CoA acetoacetate-lyase (acetyl-CoA-forming), EC 4.1.3.4
   acetoacetate + acetyl-CoA(4-) ⇌ (3S)-3-hydroxy-3-methylglutaryl-CoA(5-)  (intracellular)
   Genes: Dpse_GA10298

5. (S)-3-Hydroxy-3-methylglutaryl-CoA hydro-lyase (trans-3-methylglutaconyl-CoA-forming), EC 4.2.1.18
   H2O + 3-methylglutaconyl-CoA ⇌ (3S)-3-hydroxy-3-methylglutaryl-CoA(5-)  (intracellular)
   Genes: Dpse_GA21314

6. acetyl-CoA:propanoyl-CoA 2-C-acetyltransferase, EC 2.3.1.16, 2.3.1.9
   CoA + 2-methylacetoacetyl-CoA(4-) ⇌ acetyl-CoA(4-) + propionyl-CoA(4-)  (intracellular)
   Genes: Dpse_GA18273 or Dpse_GA18290

7. (S)-Methylmalonate semialdehyde:NAD+ oxidoreductase (CoA-propanoylating), EC 1.2.1.27
   CoA + NAD(+) + (S)-methylmalonate semialdehyde ⇌ NADH(2-) + CO(2) + propionyl-CoA(4-)  (intracellular)
   Genes: Dpse_GA14712

8. R07603, EC 1.2.4.4
   2 H(+) + (S)-3-methyl-2-oxovalerate + Thiamine diphosphate ⇌ CO(2) + 2-Methyl-1-hydroxybutyl-TPP  (intracellular)
   Genes: Dpse_GA20891 or Dpse_GA29202

9. R07604, EC 1.2.4.4
   H(+) + [Dihydrolipoyllysine-residue (2-methylpropanoyl)transferase] S-(2-methylbutanoyl)dihydrolipoyllysine + Thiamine diphosphate ⇌ 2-Methyl-1-hydroxybutyl-TPP + Enzyme N6-(lipoyl)lysine  (intracellular)
   Genes: Dpse_GA20891 or Dpse_GA29202

10. enzyme N6-(dihydrolipoyl)lysine:NAD+ oxidoreductase, EC 1.8.1.4
   H(+) + NADH(2-) + Enzyme N6-(lipoyl)lysine ⇌ dihydrolipoylprotein + NAD(+)  (intracellular)
   Genes: Dpse_GA20345 or Dpse_GA11127 or Dpse_GA16827 or Dpse_GA26154

11. (S)-2-methylbutanoyl-CoA:enzyme N6-(dihydrolipoyl)lysine S-(2-methylbutanoyl)transferase, EC 2.3.1.168
   dihydrolipoylprotein + 2-methylbutanoyl-CoA ⇌ CoA + [Dihydrolipoyllysine-residue (2-methylpropanoyl)transferase] S-(2-methylbutanoyl)dihydrolipoyllysine  (intracellular)
   Genes: Dpse_GA18998

12. 2-methylpropanoyl-CoA:enzyme N6-(dihydrolipoyl)lysine S-(2-methylpropanoyl)transferase, EC 2.3.1.168
   dihydrolipoylprotein + isobutyryl-CoA ⇌ CoA + [Dihydrolipoyllysine-residue (2-methylpropanoyl)transferase] S-(2-methylpropanoyl)dihydrolipoyllysine  (intracellular)
   Genes: Dpse_GA18998

13. R07600, EC 1.2.4.4
   H(+) + [Dihydrolipoyllysine-residue (2-methylpropanoyl)transferase] S-(2-methylpropanoyl)dihydrolipoyllysine + Thiamine diphosphate ⇌ 2-Methyl-1-hydroxypropyl-TPP + Enzyme N6-(lipoyl)lysine  (intracellular)
   Genes: Dpse_GA20891 or Dpse_GA29202

14. R07599, EC 1.2.4.4
   2 H(+) + 3-methyl-2-oxobutanoate + Thiamine diphosphate ⇌ CO(2) + 2-Methyl-1-hydroxypropyl-TPP  (intracellular)
   Genes: Dpse_GA20891 or Dpse_GA29202

15. R07601, EC 1.2.4.4
   2 H(+) + 4-methyl-2-oxopentanoate + Thiamine diphosphate ⇌ CO(2) + 3-Methyl-1-hydroxybutyl-TPP  (intracellular)
   Genes: Dpse_GA20891 or Dpse_GA29202

16. R07602, EC 1.2.4.4
   H(+) + [Dihydrolipoyllysine-residue (2-methylpropanoyl)transferase] S-(3-methylbutanoyl)dihydrolipoyllysine + Thiamine diphosphate ⇌ 3-Methyl-1-hydroxybutyl-TPP + Enzyme N6-(lipoyl)lysine  (intracellular)
   Genes: Dpse_GA20891 or Dpse_GA29202

17. 3-methylbutanoyl-CoA:enzyme N6-(dihydrolipoyl)lysine S-(3-methylbutanoyl)transferase, EC 2.3.1.168
   dihydrolipoylprotein + isovaleryl-CoA ⇌ CoA + [Dihydrolipoyllysine-residue (2-methylpropanoyl)transferase] S-(3-methylbutanoyl)dihydrolipoyllysine  (intracellular)
   Genes: Dpse_GA18998

18. (S)-Methylmalonate semialdehyde:NAD+ oxidoreductase, EC 1.2.1.3
   H2O + NAD(+) + (S)-methylmalonate semialdehyde ⇌ 2 H(+) + NADH(2-) + methylmalonate(2-)  (intracellular)
   Genes: Dpse_GA15986 or Dpse_GA17661 or Dpse_GA21924 or Dpse_GA22496 or Dpse_GA25309

19. (2S,3S)-3-hydroxy-2-methylbutanoyl-CoA:NAD+ oxidoreductase, EC 1.1.1.178, 1.1.1.35
   H(+) + NADH(2-) + 2-methylacetoacetyl-CoA(4-) ⇌ (2S,3S)-3-hydroxy-2-methylbutanoyl-CoA(4-) + NAD(+)  (intracellular)
   Genes: Dpse_GA20113

20. (2S,3S)-3-Hydroxy-2-methylbutanoyl-CoA hydro-liase, EC 4.2.1.17
   H2O + 2-methylbut-2-enoyl-CoA ⇌ (2S,3S)-3-hydroxy-2-methylbutanoyl-CoA(4-)  (intracellular)
   Genes: Dpse_GA18151 or Dpse_GA19673

21. 3-Hydroxy-2-methylpropanoate:NAD+ oxidoreductase, EC 1.1.1.31, 1.1.1.35
   3-hydroxy-2-isobutyrate + NAD(+) ⇌ H(+) + NADH(2-) + (S)-methylmalonate semialdehyde  (intracellular)
   Genes: Dpse_GA13484 or Dpse_GA18401

22. L-leucine:NAD+ oxidoreductase (deaminating), EC 1.4.1.9
   H(+) + NADH(2-) + NH4(+) + 4-methyl-2-oxopentanoate ⇌ L-leucine zwitterion + H2O + NAD(+)  (intracellular)
   Genes: Dpse_GA14112

23. L-Leucine:2-oxoglutarate aminotransferase, EC 2.6.1.42, 2.6.1.6, 2.6.1.67
   4-methyl-2-oxopentanoate + L-glutamate ⇌ L-leucine zwitterion + 2-oxoglutarate  (intracellular)
   Genes: Dpse_GA14112

24. L-Valine:2-oxoglutarate aminotransferase, EC 2.6.1.42, 2.6.1.6
   3-methyl-2-oxobutanoate + L-glutamate ⇌ L-valine zwitterion + 2-oxoglutarate  (intracellular)
   Genes: Dpse_GA14112

25. L-Isoleucine:2-oxoglutarate aminotransferase, EC 2.6.1.42, 2.6.1.67
   2-oxoglutarate + L-isoleucine zwitterion ⇌ (S)-3-methyl-2-oxovalerate + L-glutamate  (intracellular)
   Genes: Dpse_GA14112

26. L-Isoleucine:oxygen oxidoreductase (deaminating), EC 1.4.3.2
   H2O + L-isoleucine zwitterion + dioxygen ⇌ NH4(+) + hydrogen peroxide + (S)-3-methyl-2-oxovalerate  (intracellular)
   Genes: Dpse_GA14112

27. L-Valine:NAD+ oxidoreductase(deaminating), EC 1.4.1.23, 1.4.1.9
   H(+) + NADH(2-) + NH4(+) + 3-methyl-2-oxobutanoate ⇌ L-valine zwitterion + H2O + NAD(+)  (intracellular)
   Genes: Dpse_GA14112

28. 3-Methylcrotonoyl-CoA:carbon-dioxide ligase (ADP-forming), EC 6.4.1.4
   H(+) + ADP + phosphate + 3-methylglutaconyl-CoA ⇌ ATP + 3-methylbut-2-enoyl-CoA + bicarbonate  (intracellular)
   Genes: Dpse_GA15253 or Dpse_GA17055

29. 3-Hydroxyisopentyl-CoA hydro-lyase, EC 4.2.1.17
   H2O + 3-methylbut-2-enoyl-CoA ⇌ 3-hydroxyisovaleryl-CoA  (intracellular)
   Genes: Dpse_GA18151 or Dpse_GA19673

30. 3-methylbutanoyl-CoA:(acceptor) 2,3-oxidoreductase, EC 1.3.8.4, 1.3.8.7, 1.3.99.10, 1.3.99.3
   H(+) + isovaleryl-CoA + FAD ⇌ H(+) + FADH2 + 3-methylbut-2-enoyl-CoA  (intracellular)
   Genes: Dpse_GA19744 or Dpse_GA11516

31. 2-methylpropanoyl-CoA:(acceptor) 2,3-oxidoreductase, EC 1.3.8.1, 1.3.8.7, 1.3.99.-, 1.3.99.12
   AH2 + methacrylyl-CoA ⇌ isobutyryl-CoA + an oxidized electron acceptor  (intracellular)
   Genes: Dpse_GA17761 or Dpse_GA11516 or Dpse_GA18369

32. (S)-2-methylbutanoyl-CoA:acceptor 2,3-oxidoreductase, EC 1.3.8.1, 1.3.8.7, 1.3.99.12, 1.3.99.2, 1.3.99.3
   AH2 + 2-methylbut-2-enoyl-CoA ⇌ 2-methylbutanoyl-CoA + an oxidized electron acceptor  (intracellular)
   Genes: Dpse_GA17761 or Dpse_GA11516 or Dpse_GA18369

33. (S)-3-Hydroxyisobutyryl-CoA hydro-lyase, EC 4.2.1.17
   H2O + methacrylyl-CoA ⇌ (S)-3-hydroxyisobutyryl-CoA  (intracellular)
   Genes: Dpse_GA18151 or Dpse_GA19673

34. (S)-3-Hydroxyisobutyryl-CoA hydrolase, EC 3.1.2.4
   H2O + (S)-3-hydroxyisobutyryl-CoA ⇌ H(+) + CoA + 3-hydroxy-2-isobutyrate  (intracellular)
   Genes: Dpse_GA18617

Genes: Dpse_GA20345, Dpse_GA11127, Dpse_GA16827, Dpse_GA26154, Dpse_GA10651, Dpse_GA21576, Dpse_GA18098, Dpse_GA10298, Dpse_GA10977, Dpse_GA20891, Dpse_GA29202, Dpse_GA21314, Dpse_GA15253, Dpse_GA17055, Dpse_GA18151, Dpse_GA19673, Dpse_GA19744, Dpse_GA11516, Dpse_GA14112, Dpse_GA18273, Dpse_GA18290, Dpse_GA17761, Dpse_GA18369, Dpse_GA18998, Dpse_GA15986, Dpse_GA17661, Dpse_GA21924, Dpse_GA22496, Dpse_GA25309, Dpse_GA14712, Dpse_GA20113, Dpse_GA13484, Dpse_GA18401, Dpse_GA18617

Subsystem: Valine, leucine and isoleucine degradation